# External stimuli response > salinity > SOS (Salt Overly Sensitive) signalling pathway > SOS3-SOS2 signalling

Organism: Oryza sativa ssp. indica
Source: MapMan bin assignment (PLAZA 5.0)

External stimuli response > salinity > SOS (Salt Overly Sensitive) signalling pathway > SOS3-SOS2 signalling > calcium-dependent SOS2 activator (SOS3) (1):
OsR498G0203451400.01

External stimuli response > salinity > SOS (Salt Overly Sensitive) signalling pathway > SOS3-SOS2 signalling > protein kinase (SOS2) (2):
- OsR498G0101185600.01
- OsR498G0612909400.01

External stimuli response > salinity > SOS (Salt Overly Sensitive) signalling pathway > SOS3-SOS2 signalling > calcium-dependent regulatory protein (SCaBP8/CBL10) (2):
OsR498G0101399300.01, OsR498G0101871100.01

Identifier: 26.6.1.1
Parent bin: External stimuli response > salinity > SOS (Salt Overly Sensitive) signalling pathway
Child terms with annotated genes: External stimuli response > salinity > SOS (Salt Overly Sensitive) signalling pathway > SOS3-SOS2 signalling > calcium-dependent SOS2 activator (SOS3) (1); External stimuli response > salinity > SOS (Salt Overly Sensitive) signalling pathway > SOS3-SOS2 signalling > protein kinase (SOS2) (2); External stimuli response > salinity > SOS (Salt Overly Sensitive) signalling pathway > SOS3-SOS2 signalling > calcium-dependent regulatory protein (SCaBP8/CBL10) (2)
